L-isoleucine biosynthesis in Parolsenella catena

Class: Amino-acid biosynthesis. Proteins placed by automatic annotation (unreviewed entries).

Sub-pathway: L-isoleucine from 2-oxobutanoate
Step 4 of 4: branched-chain-amino-acid transaminase (EC 2.6.1.42). Genes: ilvE (Pcatena_05630, A0A3G9K159)
  L-isoleucine + 2-oxoglutarate = (S)-3-methyl-2-oxopentanoate + L-glutamate [RHEA:24801]
  L-valine + 2-oxoglutarate = 3-methyl-2-oxobutanoate + L-glutamate [RHEA:24813]
  L-leucine + 2-oxoglutarate = 4-methyl-2-oxopentanoate + L-glutamate [RHEA:18321]
